One subsystem of AGORA2 Natranaerovirga pectinivora DSM 24629, a genome-scale metabolic model of Natranaerovirga pectinivora DSM 24629, version 2.01: 19 reactions and 16 genes.
Reactions are grouped by the subsystem they have in other AGORA2 strains.

1. (R)-2,3-Dihydroxy-3-methylpentanoate:NADP+ oxidoreductase, EC 1.1.1.86
   (R)-2,3-Dihydroxy-3-methylpentanoate + NADP+ <=> (R)-3-Hydroxy-3-methyl-2-oxopentanoate + H+ + NADPH  (cytoplasm)
   Genes: Natranaerovirga_pectinivora_DSM_24629__.RAST.CDS.891

2. (S)-2-Aceto-2-hydroxybutanoate isomerase, EC 1.1.1.86, 5.4.99.3
   (S)-2-Aceto-2-hydroxybutanoate <=> (R)-3-Hydroxy-3-methyl-2-oxopentanoate  (cytoplasm)
   Genes: Natranaerovirga_pectinivora_DSM_24629__.RAST.CDS.891

3. dihydroxy-acid dehydratase (2,3-dihydroxy-3-methylbutanoate), EC 4.2.1.9
   (R)-2,3-Dihydroxy-3-methylbutanoate => 3-methyl-2-oxobutanoate + H2O  (cytoplasm)
   Genes: Natranaerovirga_pectinivora_DSM_24629__.RAST.CDS.666 or Natranaerovirga_pectinivora_DSM_24629__.RAST.CDS.895

4. 3-methyl-2-oxobutanoate synthase, EC 2.3.3.13, 4.1.3.12
   3-Carboxy-3-hydroxy-4-methylpentanoate + CoA + H+ <=> 3-methyl-2-oxobutanoate + Acetyl-CoA + H2O  (cytoplasm)
   Genes: Natranaerovirga_pectinivora_DSM_24629__.RAST.CDS.916 or Natranaerovirga_pectinivora_DSM_24629__.RAST.CDS.892

5. Valine Transaminase, EC 2.6.1.42, 2.6.1.6
   2-Oxoglutarate + L-valine <=> 3-methyl-2-oxobutanoate + L-glutamate  (cytoplasm)
   Genes: Natranaerovirga_pectinivora_DSM_24629__.RAST.CDS.2062

6. Isoleucine Transaminase, EC 2.6.1.42
   2-Oxoglutarate + L-isoleucine <=> 3-methyl-2-oxopentanoate + L-glutamate  (cytoplasm)
   Genes: Natranaerovirga_pectinivora_DSM_24629__.RAST.CDS.2062

7. 2-oxoisovalerate dehydrogenase (acylating; 3-methyl-2-oxopentanoate), EC 1.2.1.25
   3-methyl-2-oxopentanoate + CoA + NAD+ => 2-methylbutanoyl-CoA(4-) + CO2 + NADH  (cytoplasm)

8. Leucine Transaminase, EC 2.6.1.42, 2.6.1.6, 2.6.1.67
   2-Oxoglutarate + L-leucine <=> 4-methyl-2-oxopentanoate + L-glutamate  (cytoplasm)
   Genes: Natranaerovirga_pectinivora_DSM_24629__.RAST.CDS.2062

9. 2-oxoisovalerate dehydrogenase (acylating; 4-methyl-2-oxopentaoate), EC 1.2.1.25
   4-methyl-2-oxopentanoate + CoA + NAD+ <=> CO2 + Isovaleryl-CoA + NADH  (cytoplasm)

10. Dihydroxy-acid dehydratase (2,3-dihydroxy-3-methylpentanoate), EC 4.2.1.9
   (R)-2,3-Dihydroxy-3-methylpentanoate => 3-methyl-2-oxopentanoate + H2O  (cytoplasm)
   Genes: Natranaerovirga_pectinivora_DSM_24629__.RAST.CDS.895 or Natranaerovirga_pectinivora_DSM_24629__.RAST.CDS.666

11. 3-isopropylmalate dehydrogenase (EC 1.1.1.85)
   3-Carboxy-2-hydroxy-4-methylpentanoate + NAD+ <=> 3-Carboxy-4-methyl-2-oxopentanoate + H+ + NADH  (cytoplasm)
   Genes: Natranaerovirga_pectinivora_DSM_24629__.RAST.CDS.894

12. 3-isopropylmalate dehydratase, EC 4.2.1.33
   3-Carboxy-2-hydroxy-4-methylpentanoate <=> 2-Isopropylmaleate + H2O  (cytoplasm)
   Genes: Natranaerovirga_pectinivora_DSM_24629__.RAST.CDS.596 or Natranaerovirga_pectinivora_DSM_24629__.RAST.CDS.667 or Natranaerovirga_pectinivora_DSM_24629__.RAST.CDS.595 or Natranaerovirga_pectinivora_DSM_24629__.RAST.CDS.668 or ((Natranaerovirga_pectinivora_DSM_24629__.RAST.CDS.596 or Natranaerovirga_pectinivora_DSM_24629__.RAST.CDS.667) and (Natranaerovirga_pectinivora_DSM_24629__.RAST.CDS.668 or Natranaerovirga_pectinivora_DSM_24629__.RAST.CDS.595))

13. 2-isopropylmalate hydratase, EC 4.2.1.33
   2-Isopropylmaleate + H2O <=> 3-Carboxy-3-hydroxy-4-methylpentanoate  (cytoplasm)
   Genes: Natranaerovirga_pectinivora_DSM_24629__.RAST.CDS.596 or Natranaerovirga_pectinivora_DSM_24629__.RAST.CDS.667 or Natranaerovirga_pectinivora_DSM_24629__.RAST.CDS.595 or Natranaerovirga_pectinivora_DSM_24629__.RAST.CDS.668 or ((Natranaerovirga_pectinivora_DSM_24629__.RAST.CDS.595 or Natranaerovirga_pectinivora_DSM_24629__.RAST.CDS.668) and (Natranaerovirga_pectinivora_DSM_24629__.RAST.CDS.667 or Natranaerovirga_pectinivora_DSM_24629__.RAST.CDS.596))

14. ketol-acid reductoisomerase (2,3-dihydroxy-3-methylbutanoate), EC 1.1.1.86
   (R)-2,3-Dihydroxy-3-methylbutanoate + NADP+ <=> (S)-2-Acetolactate + H+ + NADPH  (cytoplasm)
   Genes: Natranaerovirga_pectinivora_DSM_24629__.RAST.CDS.891

15. 2-Acetolactate pyruvate-lyase (carboxylating), EC 2.2.1.6
   (S)-2-Acetolactate + Thiamine diphosphate <=> Hydroxy ethyl Thiamin diphosphate + Pyruvate  (cytoplasm)
   Genes: (Natranaerovirga_pectinivora_DSM_24629__.RAST.CDS.2331 or Natranaerovirga_pectinivora_DSM_24629__.RAST.CDS.669 or Natranaerovirga_pectinivora_DSM_24629__.RAST.CDS.896) and (Natranaerovirga_pectinivora_DSM_24629__.RAST.CDS.890 or Natranaerovirga_pectinivora_DSM_24629__.RAST.CDS.670)

16. (S)-2-Aceto-2-hydroxybutanoate pyruvate-lyase (carboxylating), EC 2.2.1.6
   2-Oxobutanoate + Hydroxy ethyl Thiamin diphosphate <=> (S)-2-Aceto-2-hydroxybutanoate + Thiamine diphosphate  (cytoplasm)
   Genes: (Natranaerovirga_pectinivora_DSM_24629__.RAST.CDS.890 or Natranaerovirga_pectinivora_DSM_24629__.RAST.CDS.670) and (Natranaerovirga_pectinivora_DSM_24629__.RAST.CDS.669 or Natranaerovirga_pectinivora_DSM_24629__.RAST.CDS.896 or Natranaerovirga_pectinivora_DSM_24629__.RAST.CDS.2331)

17. pyruvatethiamin diphosphate acetaldehydetransferase, EC 2.2.1.6
   H+ + Pyruvate + Thiamine diphosphate => CO2 + Hydroxy ethyl Thiamin diphosphate  (cytoplasm)
   Genes: (Natranaerovirga_pectinivora_DSM_24629__.RAST.CDS.890 or Natranaerovirga_pectinivora_DSM_24629__.RAST.CDS.670) and (Natranaerovirga_pectinivora_DSM_24629__.RAST.CDS.2331 or Natranaerovirga_pectinivora_DSM_24629__.RAST.CDS.669 or Natranaerovirga_pectinivora_DSM_24629__.RAST.CDS.896)

18. (S)-2-Acetolactate isomerase, EC 5.4.99.3, 1.1.1.86
   (S)-2-Acetolactate <=> 2-Oxo-3-hydroxyisovalerate  (cytoplasm)
   Genes: Natranaerovirga_pectinivora_DSM_24629__.RAST.CDS.891

19. ketol-acid reductoisomerase (2,3-dihydroxy-3-methylbutanoate), EC 1.1.1.86
   (R)-2,3-Dihydroxy-3-methylbutanoate + NADP+ <=> 2-Oxo-3-hydroxyisovalerate + H+ + NADPH  (cytoplasm)
   Genes: Natranaerovirga_pectinivora_DSM_24629__.RAST.CDS.891

Subsystem: Valine, leucine, and isoleucine metabolism